Organism: Puniceicoccus CR14, genome GCF_033100135.1 (Verrucomicrobiota); 6 of 6 orthologous groups of one pathway present.

- GdhA, Glutamate dehydrogenase (COG0334; EC 1.4.1.2;EC 1.4.1.4): RZN69_RS18280 (WP_317832679.1, 451 aa)
  L-glutamate + NAD(+) + H2O = 2-oxoglutarate + NH4(+) + NADH + H(+); L-glutamate + NADP(+) + H2O = 2-oxoglutarate + NH4(+) + NADPH + H(+)
- GlnA, Glutamine synthetase (COG0174; EC 6.3.1.2): RZN69_RS00715 (WP_317834074.1, 469 aa), RZN69_RS21510 (WP_317833625.1, 452 aa), RZN69_RS21775 (WP_317833687.1, 339 aa)
  L-glutamate + NH4(+) + ATP = L-glutamine + ADP + phosphate + H(+)
- GltB1, Glutamate synthase domain 1 (COG0067; EC 1.4.1.13): RZN69_RS03830 (WP_317834691.1, 1555 aa)
  2 L-glutamate + NADP(+) = L-glutamine + 2-oxoglutarate + NADPH + H(+)
- GltB2, Glutamate synthase domain 2 (COG0069; EC 1.4.1.13): RZN69_RS03830 (WP_317834691.1, 1555 aa)
  2 L-glutamate + NADP(+) = L-glutamine + 2-oxoglutarate + NADPH + H(+)
- GltB3, Glutamate synthase domain 3 (COG0070; EC 1.4.1.13): RZN69_RS03830 (WP_317834691.1, 1555 aa)
  2 L-glutamate + NADP(+) = L-glutamine + 2-oxoglutarate + NADPH + H(+)
- GltD, NADPH-dependent glutamate synthase small chain (COG0493; EC 1.4.1.13): RZN69_RS03835 (WP_317834692.1, 498 aa)
  2 L-glutamate + NADP(+) = L-glutamine + 2-oxoglutarate + NADPH + H(+)

Pathway or system: Glutamine biosynthesis.
